Nucleocytoplasmic transport - Carassius gibelio (silver crucian carp)
KEGG pathway cgib03013
Organism: Carassius gibelio (silver crucian carp) (Eukaryotes > Animals > Fishes > Cypriniformes)
The steps and any description are KEGG's general ones. This genome's genes are matched to them by orthology.
Class: Genetic Information Processing > Translation

The exchange of molecules between the nucleus and cytoplasm is mediated through nuclear pore complexes (NPCs) embedded in the nuclear envelope. The NPC is composed of highly conserved, distinct structural modules: the inner pore ring, the cytoplasmic and nuclear rings as well as the cytoplasmic filaments and the nuclear basket. Nuclear transport receptors (e.g. importins and exportins) mediate translocation of cargos through the NPC. Cargo proteins harbouring a nuclear export signal (NES) bind to exportins and Ran-GTP to form an export complex in the nucleoplasm. Nuclear export of bulk mRNA is provided by the non-karyopherin transport proteins TAP-p15 in a Ran-GTP-independent manner. Several EJC factors are known to function in mRNA export.

Genes
127934966: elongation factor 1-alpha-like [K03231]
127935901: elongation factor 1-alpha-like [K03231]
127945183: elongation factor 1-alpha 2-like [K03231]
eef1a1b (127948629): LOW QUALITY PROTEIN: elongation factor 1-alpha 1b [K03231]
127970380: elongation factor 1-alpha 1 [K03231]
127978743: elongation factor 1-alpha [K03231]
127978744: elongation factor 1-alpha-like [K03231]
128011902: elongation factor 1-alpha 2 [K03231]
eef1a1l3 (128013589): elongation factor 1-alpha-like [K03231]
128015736: elongation factor 1-alpha 1-like [K03231]
128026180: elongation factor 1-alpha 1-like [K03231]
127959955: sentrin-specific protease 2-like isoform X1 [K03345; EC 3.4.22.68]
128016206: sentrin-specific protease 2-like isoform X1 [K03345; EC 3.4.22.68]
nmd3 (127972898): 60S ribosomal export protein NMD3 [K07562]
127971798: GTP-binding nuclear protein Ran [K07936]
128027785: GTP-binding nuclear protein Ran [K07936]
128027364: nucleoprotein TPR-like isoform X1 [K09291]
127945868: SUMO-conjugating enzyme UBC9-like [K10577]
127945954: SUMO-conjugating enzyme UBC9-B-like [K10577]
ube2ia (127952403): SUMO-conjugating enzyme UBC9-B [K10577]
127953017: SUMO-conjugating enzyme UBC9-like [K10577]
127953257: SUMO-conjugating enzyme UBC9-B [K10577]
128013478: SUMO-conjugating enzyme UBC9-B-like [K10577]
127941859: small ubiquitin-related modifier 2 [K12160]
127952620: small ubiquitin-related modifier 2 [K12160]
127959297: small ubiquitin-related modifier 3-like [K12160]
127959760: small ubiquitin-related modifier 1 [K12160]
sumo3a (127959872): small ubiquitin-related modifier 3-like [K12160]
sumo3b (127965368): small ubiquitin-related modifier 3 [K12160]
128015504: small ubiquitin-related modifier 3-like isoform X1 [K12160]
sumo1 (128016165): small ubiquitin-related modifier 1 [K12160]
128016201: small ubiquitin-related modifier 3-like [K12160]
128019649: small ubiquitin-related modifier 3-like [K12160]
ranbp2 (127964379): RANBP2-like and GRIP domain-containing protein 5/6 isoform X1 [K12172; EC 2.3.2.-]
127935644: ATP-dependent RNA helicase UAP56/SUB2 [K12812; EC 5.6.2.7]
ddx39b (127979015): ATP-dependent RNA helicase UAP56/SUB2 [K12812; EC 5.6.2.7]
127933289: apoptotic chromatin condensation inducer in the nucleus [K12875]
127950593: apoptotic chromatin condensation inducer in the nucleus [K12875]
acin1b (127962707): apoptotic chromatin condensation inducer in the nucleus [K12875]
128017134: apoptotic chromatin condensation inducer in the nucleus [K12875]
rbm8a (127975374): RNA-binding protein 8A [K12876]
128031202: RNA-binding protein 8A [K12876]
127962992: protein mago nashi [K12877]
128018741: protein mago nashi [K12877]
127951067: THO complex subunit 1 [K12878]
128024754: THO complex subunit 1 [K12878]
127970977: THO complex subunit 2 [K12879]
128026858: THO complex subunit 2 [K12879]
thoc3 (127971987): THO complex subunit 3 [K12880]
127944875: THO complex subunit 4 [K12881]
alyref (127953160): THO complex subunit 4 [K12881]
127971136: nuclear cap-binding protein subunit 1 [K12882]
128027625: nuclear cap-binding protein subunit 1 [K12882]
127943332: nuclear cap-binding protein subunit 2 [K12883]
ncbp2 (127988108): nuclear cap-binding protein subunit 2 [K12883]
eif4a3 (127968591): ATP-dependent RNA helicase [K13025; EC 5.6.2.7]
128021953: ATP-dependent RNA helicase [K13025; EC 5.6.2.7]
127933400: pinin-like [K13114]
127976180: pinin-like [K13114]
thoc6 (127949962): THO complex subunit 6 [K13175]
127968158: THO complex subunit 7 homolog [K13176]
128022397: THO complex subunit 7 homolog [K13176]
sec13 (127942618): protein SEC13 homolog [K14004]
127988433: protein SEC13 homolog [K14004]
nxt2 (127971399): NTF2-related export protein 1/2 [K14285]
127970069: exportin-5 isoform X1 [K14289]
127933250: exportin-1-like [K14290]
xpo1a (127949291): exportin-1 [K14290]
xpo1b (127976236): exportin-1 [K14290]
128020104: exportin-1-like isoform X1 [K14290]
phax (127966188): phosphorylated adapter RNA export protein [K14291]
127935568: importin subunit beta-1-like [K14293]
127979189: importin subunit beta-1 [K14293]
nup98 (127985575): nuclear pore complex protein Nup98-Nup96 [K14297]
rae1 (128016223): mRNA export factor isoform X1 [K14298]
128020042: nuclear pore complex protein Nup133 [K14300]
127956797: nuclear pore complex protein Nup107-like [K14301]
127971021: LOW QUALITY PROTEIN: nuclear pore complex protein Nup107-like [K14301]
nup37 (127956632): nucleoporin Nup37 [K14302]
nup160 (127946918): nuclear pore complex protein Nup160 [K14303]
127941673: nuclear pore complex protein Nup85-like [K14304]
127952527: nuclear pore complex protein Nup85 [K14304]
nup43 (127939070): nucleoporin Nup43 [K14305]
128026882: nuclear pore glycoprotein p62-like [K14306]
nup54 (127942109): nuclear pore complex protein Nup54 [K14308]
127934377: LOW QUALITY PROTEIN: nuclear pore complex protein Nup93-like [K14309]
nup205 (127977902): nuclear pore complex protein Nup205 isoform X1 [K14310]
nup188 (127942222): nuclear pore complex protein Nup188 [K14311]
nup155 (127965991): nuclear pore complex protein Nup155 [K14312]
128019655: nucleoporin NUP35 [K14313]
nup88 (127958646): nuclear pore complex protein Nup88 [K14318]
rangap1b (127969277): ran GTPase-activating protein 1b [K14319]
aaas (127964397): aladin [K14320]
nup42 (127935114): nucleoporin-like protein 2 [K14321]
casc3 (127952797): protein CASC3 isoform X1 [K14323]
127965421: histone deacetylase complex subunit SAP18 [K14324]
128019706: histone deacetylase complex subunit SAP18-like [K14324]
127955861: RNA-binding protein with serine-rich domain 1 isoform X1 [K14325]
127950705: regulator of nonsense transcripts 1-like isoform X1 [K14326; EC 5.6.2.5, 5.6.2.3]
127979463: regulator of nonsense transcripts 2-like isoform X1 [K14327]
upf3a (127965159): regulator of nonsense transcripts 3A isoform X1 [K14328]
kpna6 (127935506): importin subunit alpha-7 [K15042]
127974569: importin subunit alpha-6-like isoform X1 [K15042]
127979406: importin subunit alpha-7 [K15042]
kpna5 (128030563): importin subunit alpha-6 isoform X1 [K15042]
127945988: importin subunit alpha-1-like [K15043]
127951847: importin subunit alpha-1-like [K15043]
kpna7 (127966604): importin subunit alpha-8 [K15043]
cse1l (127968252): exportin-2 [K18423]
128022572: exportin-2 [K18423]
128019048: mRNA export factor GLE1-like isoform X1 [K18723]
ipo4 (128013370): importin-4 [K20221]
127949149: importin-5 [K20222]
127968414: importin-9-like isoform X1 [K20224]
127971163: transmembrane protein 33-like [K20724]
tmem33 (128027548): transmembrane protein 33 [K20724]
127972360: importin subunit alpha-3-like [K23583]
128018594: importin subunit alpha-4-like isoform X1 [K23583]
128028660: importin subunit alpha-3 [K23583]
127946153: importin subunit alpha-5-like isoform X1 [K23940]
128013127: importin subunit alpha-5 [K23940]
